Organism: Quercus lobata
Source: MapMan bin assignment (PLAZA 5.0)

Component PIG-M (1):
QL11p052661

Stabilizing component PIG-X (1):
LOC115970833

MapMan bin: Protein modification > lipidation > glycophosphatidylinositol (GPI) anchor addition > GPI pre-assembly > mannosyltransferase-I complex
Identifier: 18.3.4.1.3
Parent bin: Protein modification > lipidation > glycophosphatidylinositol (GPI) anchor addition > GPI pre-assembly
Child terms with annotated genes: Protein modification > lipidation > glycophosphatidylinositol (GPI) anchor addition > GPI pre-assembly > mannosyltransferase-I complex > alpha-1,4-mannosyltransferase component PIG-M (1); Protein modification > lipidation > glycophosphatidylinositol (GPI) anchor addition > GPI pre-assembly > mannosyltransferase-I complex > stabilizing component PIG-X (1)
